# Oxidative phosphorylation - Spiroplasma corruscae
KEGG pathway scou00190
Organism: Spiroplasma corruscae (Prokaryotes > Bacteria > Mycoplasmatota > Spiroplasma)
Derived from the reference map by orthology, which does not show that the pathway is active here.
Class: Metabolism > Energy metabolism

## Genes
ppa (SCORR_v1c08070): inorganic pyrophosphatase [K01507; EC 3.6.1.1]
atpB (SCORR_v1c00440): F-type H+-transporting ATPase subunit a [K02108]
atpF (SCORR_v1c00460): F-type H+-transporting ATPase subunit b [K02109]
atpE (SCORR_v1c00450): F-type H+-transporting ATPase subunit c [K02110]
atpA (SCORR_v1c00480): F0F1 ATP synthase subunit alpha [K02111; EC 7.1.2.2, 7.2.2.1]
atpD (SCORR_v1c00500): F0F1 ATP synthase subunit beta [K02112; EC 7.1.2.2, 7.2.2.1]
atpH (SCORR_v1c00470): F-type H+-transporting ATPase subunit delta [K02113]
atpC (SCORR_v1c00510): F-type H+-transporting ATPase subunit epsilon [K02114]
atpG (SCORR_v1c00490): F-type H+-transporting ATPase subunit gamma [K02115]

## Modules complete in this genome
F-type ATPase, prokaryotes and chloroplasts (M00157)
